# miR-411-5p.2 (seed UAGUAGA)

Organism: Mus musculus
Source: TargetScanHuman 8.0
Method: default predictions from seed matches in 3' UTRs; a lower score predicts stronger repression; sites lie in this species' sequence aligned to the human 3' UTR, and genes are matched by the human symbol

Members: mmu-miR-411-5p.2 AUAGUAGACCGUAUAGCGUACG

Cumulative weighted context++ score -0.4 or lower (3):
Hsd17b4, Rnf149, Nkain2

Score from -0.4 to -0.2 (19):
Adamts3, Adpgk, Cachd1, Calml4, Eif3j1, Elfn1, Herpud2, Kpna2, Lamtor1, Lrrc59, Nfatc2ip, Pla2g15, Pxdc1, RP11-315D16.2, Slco3a1, Tgfbr2, Vgll3, Yaf2, Zdhhc3

Score weaker than -0.2, or not scored (76):
- Abraxas2 (BRISC complex subunit)
- AC005003.1
- Acox1 (acyl-Coenzyme A oxidase 1, palmitoyl)
- Adnp (activity-dependent neuroprotective protein)
- Akap5 (A kinase anchor protein 5)
- Aldoa (aldolase A, fructose-bisphosphate)
- Amd1 (S-adenosylmethionine decarboxylase 1)
- Arih1 (ariadne RBR E3 ubiquitin protein ligase 1)
- Arrdc3 (arrestin domain containing 3)
- C16orf52
- Camkk2 (calcium/calmodulin-dependent protein kinase kinase 2, beta)
- Celf1 (CUGBP, Elav-like family member 1)
- CHURC1-FNTB
- Clcn5 (chloride channel, voltage-sensitive 5)
- Cpd (carboxypeptidase D)
- Cpeb4 (cytoplasmic polyadenylation element binding protein 4)
- Ctnnd1 (catenin delta 1)
- Dchs2 (dachsous cadherin related 2)
- Dgkh (diacylglycerol kinase, eta)
- Diaph2 (diaphanous related formin 2)
- Dvl3 (dishevelled segment polarity protein 3)
- Fam204a (family with sequence similarity 204, member A)
- Fnip1 (folliculin interacting protein 1)
- Fntb (farnesyltransferase, CAAX box, beta)
- Galnt13 (polypeptide N-acetylgalactosaminyltransferase 13)
- Gnai3 (G protein subunit alpha i3)
- Hipk2 (homeodomain interacting protein kinase 2)
- Idh2 (isocitrate dehydrogenase 2 (NADP+), mitochondrial)
- Itgb8 (integrin beta 8)
- Itpk1 (inositol 1,3,4-triphosphate 5/6 kinase)
- Kmt2d (lysine (K)-specific methyltransferase 2D)
- Ldlrad4 (low density lipoprotein receptor class A domain containing 4)
- Lifr (LIF receptor alpha)
- Lrp12 (low density lipoprotein-related protein 12)
- Maml3 (mastermind like transcriptional coactivator 3)
- Map3k1 (mitogen-activated protein kinase kinase kinase 1)
- Matr3 (matrin 3)
- Mbnl2 (muscleblind like splicing factor 2)
- Mfrp (membrane frizzled-related protein)
- Mphosph8 (M-phase phosphoprotein 8)
- Msh6 (mutS homolog 6)
- Nr2c2 (nuclear receptor subfamily 2, group C, member 2)
- Osbp (oxysterol binding protein)
- Pfn1 (profilin 1)
- Ppp1r9a (protein phosphatase 1, regulatory subunit 9A)
- Pptc7 (PTC7 protein phosphatase homolog)
- Prex1 (phosphatidylinositol-3,4,5-trisphosphate-dependent Rac exchange factor 1)
- Prpf40a (pre-mRNA processing factor 40A)
- Rab21 (RAB21, member RAS oncogene family)
- Ranbp2 (RAN binding protein 2)
- Rc3h1 (RING CCCH (C3H) domains 1)
- Ric1 (RAB6A GEF complex partner 1)
- RP11-73M18.2
- Rps6ka3 (ribosomal protein S6 kinase A3)
- Runx1t1 (RUNX1 translocation partner 1)
- Sema3a (sema domain, immunoglobulin domain (Ig), short basic domain, secreted, (semaphorin) 3A)
- Shank2 (SH3 and multiple ankyrin repeat domains 2)
- Slc6a4 (solute carrier family 6 (neurotransmitter transporter, serotonin), member 4)
- Snx18 (sorting nexin 18)
- Sp1 (trans-acting transcription factor 1)
- Spry4 (sprouty RTK signaling antagonist 4)
- Ssu2 (ssu-2 homolog)
- Surf4 (surfeit gene 4)
- Svep1 (sushi, von Willebrand factor type A, EGF and pentraxin domain containing 1)
- Taok1 (TAO kinase 1)
- Tnrc6b (trinucleotide repeat containing 6b)
- Ube2d1 (ubiquitin-conjugating enzyme E2D 1)
- Usp25 (ubiquitin specific peptidase 25)
- Usp32 (ubiquitin specific peptidase 32)
- USP6
- Vps35 (VPS35 retromer complex component)
- Wnt7a (WNT family member 7A)
- Zbtb16 (zinc finger and BTB domain containing 16)
- Zbtb34 (zinc finger and BTB domain containing 34)
- Zdhhc14 (zinc finger, DHHC domain containing 14)
- Zfp664 (zinc finger protein 664)
